L-tryptophan degradation via kynurenine pathway in Allopusillimonas soli

Class: Amino-acid degradation. Proteins placed by automatic annotation (unreviewed entries).

Sub-pathway: L-kynurenine from L-tryptophan
Step 1 of 2: tryptophan 2,3-dioxygenase (EC 1.13.11.11). Genes: kynA (H0A68_01900, A0A853F9K2)
  L-tryptophan + O2 = N-formyl-L-kynurenine [RHEA:24536]
Step 2 of 2: arylformamidase (EC 3.5.1.9). Genes: kynB (H0A68_01895, A0A853F6M1)
  N-formyl-L-kynurenine + H2O = L-kynurenine + formate + H(+) [RHEA:13009]
